Glutathione metabolism in Pygoscelis adeliae

Class: Sulfur metabolism. Proteins placed by automatic annotation (unreviewed entries).

Member: gamma-glutamyltransferase (EC 2.3.2.2); glutathione gamma-glutamate hydrolase (EC 3.4.19.13). Genes: AS28_10054 (A0A093P1D2), AS28_08505 (A0A093RLY4)
  an N-terminal (5-L-glutamyl)-[peptide] + an alpha-amino acid = 5-L-glutamyl amino acid + an N-terminal L-alpha-aminoacyl-[peptide] [RHEA:23904]
  glutathione + H2O = L-cysteinylglycine + L-glutamate [RHEA:28807]
  an S-substituted glutathione + H2O = an S-substituted L-cysteinylglycine + L-glutamate [RHEA:59468]
Member: gamma-glutamyltransferase (EC 2.3.2.2); glutathione gamma-glutamate hydrolase (EC 3.4.19.13); leukotriene-C4 hydrolase (EC 3.4.19.14). Genes: AS28_08504 (A0A093P4H5)
  an N-terminal (5-L-glutamyl)-[peptide] + an alpha-amino acid = 5-L-glutamyl amino acid + an N-terminal L-alpha-aminoacyl-[peptide] [RHEA:23904]
  an S-substituted glutathione + H2O = an S-substituted L-cysteinylglycine + L-glutamate [RHEA:59468]
  glutathione + H2O = L-cysteinylglycine + L-glutamate [RHEA:28807]
  leukotriene C4 + H2O = leukotriene D4 + L-glutamate [RHEA:31563]
  S-[(2E,6E,10E)-geranylgeranyl]-L-glutathione + H2O = S-[(2E,6E,10E)-geranylgeranyl]-L-cysteinylglycine + L-glutamate [RHEA:65120]
